A KEGG organism pathway
Organism: Limosilactobacillus mucosae (Prokaryotes > Bacteria > Bacilli > Limosilactobacillus)
Genes are placed on KEGG's reference pathway by orthology. The organism may not use every step.

Reactions:
- Phosphatidate => CDP-diacylglycerol. CTP + Phosphatidate <=> Diphosphate + CDP-diacylglycerol (R01799, EC 2.7.7.41). Catalysed by phosphatidate cytidylyltransferase: LBLM1_07215.
- 1,2-Diacyl-sn-glycerol => Phosphatidate. ATP + 1,2-Diacyl-sn-glycerol <=> ADP + Phosphatidate (R02240, EC 2.7.1.107). Catalysed by diacylglycerol kinase (ATP): LBLM1_01730.
- sn-Glycero-3-phosphocholine => sn-Glycerol 3-phosphate + Choline. sn-Glycero-3-phosphocholine + H2O <=> Choline + sn-Glycerol 3-phosphate (R01030, EC 3.1.4.46). Catalysed by glycerophosphoryl diester phosphodiesterase: LBLM1_01325, LBLM1_06410.
- sn-Glycerol 3-phosphate <=> Glycerone phosphate. sn-Glycerol 3-phosphate + NAD+ <=> Glycerone phosphate + NADH + H+ (R00842, EC 1.1.1.94). Catalysed by glycerol-3-phosphate dehydrogenase (NAD(P)+): LBLM1_09225.
- 1-Acyl-sn-glycerol 3-phosphate => Phosphatidate. Phosphatidate + CoA <=> 1-Acyl-sn-glycerol 3-phosphate + Acyl-CoA (R02241, EC 2.3.1.51). Catalysed by 1-acyl-sn-glycerol-3-phosphate acyltransferase: LBLM1_07265.
- sn-Glycerol 3-phosphate <=> Glycerone phosphate. sn-Glycerol 3-phosphate + NADP+ <=> Glycerone phosphate + NADPH + H+ (R00844, EC 1.1.1.94). Catalysed by glycerol-3-phosphate dehydrogenase (NAD(P)+): LBLM1_09225.
- sn-Glycerol 3-phosphate => 1-Acyl-sn-glycerol 3-phosphate. Acyl phosphate + sn-Glycerol 3-phosphate <=> 1-Acyl-sn-glycerol 3-phosphate + Orthophosphate (R12241, EC 2.3.1.275). Catalysed by acyl phosphate:glycerol-3-phosphate acyltransferase: LBLM1_04545.
- sn-Glycero-3-phosphoethanolamine => Ethanolamine + sn-Glycerol 3-phosphate. sn-Glycero-3-phosphoethanolamine + H2O <=> Ethanolamine + sn-Glycerol 3-phosphate (R01470, EC 3.1.4.46). Catalysed by glycerophosphoryl diester phosphodiesterase: LBLM1_01325, LBLM1_06410.
- CDP-diacylglycerol => Phosphatidylglycerophosphate. CDP-diacylglycerol + sn-Glycerol 3-phosphate <=> CMP + Phosphatidylglycerophosphate (R01801, EC 2.7.8.5). Catalysed by CDP-diacylglycerol---glycerol-3-phosphate 3-phosphatidyltransferase: LBLM1_08375.
- Phosphatidylglycerophosphate => Phosphatidylglycerol. Phosphatidylglycerophosphate + H2O <=> Phosphatidylglycerol + Orthophosphate (R02029, EC 3.1.3.27). Catalysed by phosphatidylglycerophosphatase: LBLM1_02775.
- Phosphatidylglycerol => Cardiolipin. 2 Phosphatidylglycerol <=> Cardiolipin + Glycerol (R07390, EC 2.7.8.-). Catalysed by cardiolipin synthase A/B: LBLM1_10675.

The pathway described above: Glycerophospholipid metabolism - Limosilactobacillus mucosae
KEGG pathway lmu00564
Class: Metabolism > Lipid metabolism
